EMBL GEMs Blastochloris viridis ATCC 19567: Membrane Lipid Metabolism
Organism: Blastochloris viridis ATCC 19567
59 reactions and 33 genes.
The model file names no subsystems; reactions are grouped by the subsystem or pathway that their identifiers have in BiGG, VMH, KEGG or MetaCyc, so a group may be only a fragment of its pathway.

1. Acyl-CoA dehydrogenase (butanoyl-CoA) (ACOAD1f), EC 1.3.99.3
   Butanoyl-CoA + FAD <-> Crotonoyl-CoA + FADH2  (cytosol)
   Genes: WP_055036035.1 or WP_055036176.1 or WP_055036546.1 or WP_055037616.1

2. 3-hydroxyacyl-CoA dehydratase (3-hydroxybutanoyl-CoA) (ECOAH1), EC 4.2.1.55
   (S)-3-Hydroxybutanoyl-CoA <-> Crotonoyl-CoA + H2O  (cytosol)
   Genes: WP_055036970.1 or WP_055037243.1 or WP_055037656.1 or WP_055038442.1

3. Acyl-CoA dehydrogenase (hexanoyl-CoA) (ACOAD2f), EC 1.3.99.3
   FAD + Hexanoyl-CoA (n-C6:0CoA) <-> FADH2 + Trans-Hex-2-enoyl-CoA  (cytosol)
   Genes: WP_055036035.1 or WP_055036176.1 or WP_055036546.1 or WP_055037616.1

4. 3-hydroxyacyl-CoA dehydratase (3-hydroxyhexanoyl-CoA) (ECOAH2), EC 4.2.1.74
   (S)-3-Hydroxyhexanoyl-CoA <-> H2O + Trans-Hex-2-enoyl-CoA  (cytosol)
   Genes: WP_055037243.1 or WP_055037656.1 or WP_055038442.1

5. Acyl-CoA dehydrogenase (octanoyl-CoA) (ACOAD3f), EC 1.3.99.3
   FAD + Octanoyl-CoA (n-C8:0CoA) <-> FADH2 + Trans-Oct-2-enoyl-CoA  (cytosol)
   Genes: WP_055036035.1 or WP_055036546.1 or WP_055037616.1

6. 3-hydroxyacyl-CoA dehydratase (3-hydroxyoctanoyl-CoA) (ECOAH3), EC 4.2.1.74
   (S)-3-Hydroxyoctanoyl-CoA <-> H2O + Trans-Oct-2-enoyl-CoA  (cytosol)
   Genes: WP_055037243.1 or WP_055037656.1 or WP_055038442.1

7. Acyl-CoA dehydrogenase (dodecanoyl-CoA) (ACOAD5f), EC 1.3.99.3
   Dodecanoyl-CoA (n-C12:0CoA) + FAD -> Trans-Dodec-2-enoyl-CoA + FADH2  (cytosol)
   Genes: WP_055036035.1 or WP_055036546.1 or WP_055037616.1

8. 3-hydroxyacyl-CoA dehydratase (3-hydroxydodecanoyl-CoA) (ECOAH5), EC 4.2.1.74
   (S)-3-Hydroxydodecanoyl-CoA <-> Trans-Dodec-2-enoyl-CoA + H2O  (cytosol)
   Genes: WP_055037243.1 or WP_055037656.1 or WP_055038442.1

9. Acyl-CoA dehydrogenase (tetradecanoyl-CoA) (ACOAD6f), EC 1.3.99.3
   FAD + Tetradecanoyl-CoA (n-C14:0CoA) <-> FADH2 + Trans-Tetradec-2-enoyl-CoA  (cytosol)
   Genes: WP_055036035.1 or WP_055036546.1 or WP_055037616.1

10. 3-cis-2-trans-enoyl-CoA isomerase (CTECOAI6), EC 5.3.3.8
   Tetradecenoyl-CoA (n-C14:1CoA) <-> Trans-Tetradec-2-enoyl-CoA  (cytosol)
   Genes: WP_055036287.1 or WP_055037243.1 or WP_055037656.1

11. 3-hydroxyacyl-CoA dehydratase (3-hydroxytetradecanoyl-CoA) (ECOAH6), EC 4.2.1.74
   (S)-3-Hydroxytetradecanoyl-CoA <-> H2O + Trans-Tetradec-2-enoyl-CoA  (cytosol)
   Genes: WP_055037243.1 or WP_055037656.1 or WP_055038442.1

12. Acyl-CoA dehydrogenase (octadecanoyl-CoA) (ACOAD8f)
   FAD + Stearoyl-CoA (n-C18:0CoA) <-> FADH2 + Trans-Octadec-2-enoyl-CoA  (cytosol)
   Genes: WP_055036035.1 or WP_055036546.1 or WP_055037616.1

13. 3-cis-2-trans-enoyl-CoA isomerase (CTECOAI8), EC 5.3.3.8
   Octadecenoyl-CoA (n-C18:1CoA) <-> Trans-Octadec-2-enoyl-CoA  (cytosol)
   Genes: WP_055036287.1 or WP_055037243.1 or WP_055037656.1

14. 3-hydroxyacyl-CoA dehydratase (3-hydroxyoctadecanoyl-CoA) (ECOAH8), EC 4.2.1.134
   (S)-3-Hydroxyoctadecanoyl-CoA <-> H2O + Trans-Octadec-2-enoyl-CoA  (cytosol)
   Genes: WP_055037243.1 or WP_055037656.1

15. 3-cis-2-trans-enoyl-CoA isomerase (CTECOAI7), EC 5.3.3.8
   Hexadecenoyl-CoA (n-C16:1CoA) <-> Trans-Hexadec-2-enoyl-CoA  (cytosol)
   Genes: WP_055036287.1 or WP_055037243.1 or WP_055037656.1

16. Acyl-CoA dehydrogenase (hexadecanoyl-CoA) (ACOAD7f), EC 1.3.99.3
   FAD + Palmitoyl-CoA (n-C16:0CoA) <-> FADH2 + Trans-Hexadec-2-enoyl-CoA  (cytosol)
   Genes: WP_055036035.1 or WP_055036546.1 or WP_055037616.1

17. 3-hydroxyacyl-CoA dehydratase (3-hydroxyhexadecanoyl-CoA) (ECOAH7), EC 4.2.1.74
   (S)-3-Hydroxyhexadecanoyl-CoA <-> H2O + Trans-Hexadec-2-enoyl-CoA  (cytosol)
   Genes: WP_055037243.1 or WP_055037656.1 or WP_055038442.1

18. Acetyl-CoA C-acetyltransferase (ACACT1r), EC 2.3.1.9
   2 Acetyl-CoA <-> Acetoacetyl-CoA + CoA  (cytosol)
   Genes: WP_055036007.1 or WP_055037241.1 or WP_055038776.1

19. 3-hydroxyacyl-CoA dehydrogenase (acetoacetyl-CoA) (HACD1), EC 1.1.1.35
   Acetoacetyl-CoA + H+ + NADH <-> (S)-3-Hydroxybutanoyl-CoA + NAD+  (cytosol)
   Genes: WP_055038580.1 or WP_082416665.1

20. 3-hydroxyacyl-CoA dehydrogenase (acetoacetyl-CoA) (HACD1i), EC 1.1.1.35
   (S)-3-Hydroxybutanoyl-CoA + NAD+ -> Acetoacetyl-CoA + H+ + NADH  (cytosol)
   Genes: WP_055036178.1 or WP_055036287.1

21. 3-ketoacyl-CoA thiolase (KAT1), EC 2.3.1.9
   Acetoacetyl-CoA + CoA -> 2 Acetyl-CoA  (cytosol)
   Genes: WP_055036177.1 or WP_055037618.1

22. Acetyl-CoA C-acyltransferase (butanoyl-CoA) (r) (ACACT2r), EC 2.3.1.9
   Acetyl-CoA + Butanoyl-CoA <-> 3-Oxohexanoyl-CoA + CoA  (cytosol)
   Genes: WP_055037241.1 or WP_055037618.1 or WP_055038776.1

23. 3-hydroxyacyl-CoA dehydrogenase (3-oxohexanoyl-CoA) (HACD2), EC 1.1.1.35
   3-Oxohexanoyl-CoA + H+ + NADH <-> (S)-3-Hydroxyhexanoyl-CoA + NAD+  (cytosol)
   Genes: WP_055037617.1 or WP_055038580.1 or WP_082416665.1

24. 3-hydroxyacyl-CoA dehydrogenase (3-oxohexanoyl-CoA) (HACD2i), EC 1.1.1.35
   (S)-3-Hydroxyhexanoyl-CoA + NAD+ -> 3-Oxohexanoyl-CoA + H+ + NADH  (cytosol)
   Genes: WP_055036178.1 or WP_055036287.1

25. Acetyl-CoA C-acyltransferase (hexanoyl-CoA) (r) (ACACT3r), EC 2.3.1.9
   Acetyl-CoA + Hexanoyl-CoA (n-C6:0CoA) <-> 3-Oxooctanoyl-CoA + CoA  (cytosol)
   Genes: WP_055037241.1 or WP_055037618.1 or WP_055038776.1

26. 3-hydroxyacyl-CoA dehydrogenase (3-oxooctanoyl-CoA) (HACD3), EC 1.1.1.35
   3-Oxooctanoyl-CoA + H+ + NADH <-> (S)-3-Hydroxyoctanoyl-CoA + NAD+  (cytosol)
   Genes: WP_055037617.1 or WP_055038580.1 or WP_082416665.1

27. 3-hydroxyacyl-CoA dehydrogenase (3-oxooctanoyl-CoA) (HACD3i), EC 1.1.1.35
   (S)-3-Hydroxyoctanoyl-CoA + NAD+ -> 3-Oxooctanoyl-CoA + H+ + NADH  (cytosol)
   Genes: WP_055036178.1 or WP_055036287.1

28. Acetyl-CoA C-acyltransferase (octanoyl-CoA) (r) (ACACT4r), EC 2.3.1.9
   Acetyl-CoA + Octanoyl-CoA (n-C8:0CoA) <-> 3-Oxodecanoyl-CoA + CoA  (cytosol)
   Genes: WP_055037241.1 or WP_055037618.1 or WP_055038776.1

29. 3-hydroxyacyl-CoA dehydrogenase (3-oxodecanoyl-CoA) (HACD4), EC 1.1.1.35
   3-Oxodecanoyl-CoA + H+ + NADH <-> (S)-3-Hydroxydecanoyl-CoA + NAD+  (cytosol)
   Genes: WP_055037617.1 or WP_055038580.1 or WP_082416665.1

30. 3-hydroxyacyl-CoA dehydratase (3-hydroxydecanoyl-CoA) (ECOAH4), EC 4.2.1.74
   (S)-3-Hydroxydecanoyl-CoA <-> Trans-Dec-2-enoyl-CoA + H2O  (cytosol)
   Genes: WP_055037243.1 or WP_055037656.1 or WP_055038442.1

31. Acyl-CoA dehydrogenase (decanoyl-CoA) (ACOAD4f), EC 1.3.99.3
   Decanoyl-CoA (n-C10:0CoA) + FAD <-> Trans-Dec-2-enoyl-CoA + FADH2  (cytosol)
   Genes: WP_055036035.1 or WP_055036546.1 or WP_055037616.1

32. 3-hydroxyacyl-CoA dehydrogenase (3-oxodecanoyl-CoA) (HACD4i), EC 1.1.1.35
   (S)-3-Hydroxydecanoyl-CoA + NAD+ -> 3-Oxodecanoyl-CoA + H+ + NADH  (cytosol)
   Genes: WP_055036178.1 or WP_055036287.1

33. Acetyl-CoA C-acyltransferase (dodecanoyl-CoA) (r) (ACACT6r), EC 2.3.1.9
   Acetyl-CoA + Dodecanoyl-CoA (n-C12:0CoA) <-> 3-Oxotetradecanoyl-CoA + CoA  (cytosol)
   Genes: WP_055037241.1 or WP_055038776.1

34. 3-hydroxyacyl-CoA dehydrogenase (3-oxotetradecanoyl-CoA) (HACD6), EC 1.1.1.35
   3-Oxotetradecanoyl-CoA + H+ + NADH <-> (S)-3-Hydroxytetradecanoyl-CoA + NAD+  (cytosol)
   Genes: WP_055037617.1 or WP_055038580.1 or WP_082416665.1

35. 3-hydroxyacyl-CoA dehydrogenase (3-oxotetradecanoyl-CoA) (HACD6i), EC 1.1.1.35
   (S)-3-Hydroxytetradecanoyl-CoA + NAD+ -> 3-Oxotetradecanoyl-CoA + H+ + NADH  (cytosol)
   Genes: WP_055036178.1 or WP_055036287.1

36. Acetyl-CoA C-acyltransferase (tetradecanoyl-CoA) (r) (ACACT7r), EC 2.3.1.9
   Acetyl-CoA + Tetradecanoyl-CoA (n-C14:0CoA) <-> 3-Oxohexadecanoyl-CoA + CoA  (cytosol)
   Genes: WP_055037241.1 or WP_055037618.1 or WP_055038776.1

37. 3-hydroxyacyl-CoA dehydrogenase (3-oxohexadecanoyl-CoA) (HACD7), EC 1.1.1.35
   3-Oxohexadecanoyl-CoA + H+ + NADH <-> (S)-3-Hydroxyhexadecanoyl-CoA + NAD+  (cytosol)
   Genes: WP_055037617.1 or WP_055038580.1 or WP_082416665.1

38. 3-hydroxyacyl-CoA dehydrogenase (3-oxohexadecanoyl-CoA) (HACD7i), EC 1.1.1.35
   (S)-3-Hydroxyhexadecanoyl-CoA + NAD+ -> 3-Oxohexadecanoyl-CoA + H+ + NADH  (cytosol)
   Genes: WP_055036178.1 or WP_055036287.1

39. Acetyl-CoA acyltransferase (hexadecanoyl-CoA), (r) (ACACT8r)
   3-Oxooctadecanoyl-CoA + CoA <-> Acetyl-CoA + Palmitoyl-CoA (n-C16:0CoA)  (cytosol)
   Genes: WP_055037241.1

40. Acetyl-CoA carboxylase (ACCOAC), EC 6.4.1.2
   Acetyl-CoA + ATP + Bicarbonate -> ADP + H+ + Malonyl-CoA + Phosphate  (cytosol)
   Genes: WP_055036117.1 and WP_055036767.1 and WP_055036768.1 and WP_055038490.1

41. Malonyl-CoA-ACP transacylase (MCOATA), EC 2.3.1.86
   Acyl carrier protein + Malonyl-CoA <-> CoA + Malonyl-[acyl-carrier protein]  (cytosol)
   Genes: WP_055036421.1 or (WP_055036421.1 and WP_055036423.1)

42. Fatty acid biosynthesis (n-C12:0) (C120SN)
   Acetoacetyl-ACP + 14 H+ + 4 Malonyl-[acyl-carrier protein] + 10 NADPH -> 4 Acyl carrier protein + 4 CO2 + Dodecanoyl-ACP (n-C12:0ACP) + 5 H2O + 10 NADP+  (cytosol)
   Genes: (WP_055036422.1 and WP_055037839.1 and WP_055038418.1 and WP_055038419.1) or (WP_055036422.1 and WP_055037839.1 and WP_055038419.1 and WP_055038644.1) or (WP_055036422.1 and WP_055038417.1 and WP_055038418.1 and WP_055038419.1) or (WP_055036422.1 and WP_055038417.1 and WP_055038419.1 and WP_055038644.1)

43. Acetyl-CoA ACP transacylase (ACOATA), EC 2.3.1.86
   Acyl carrier protein + Acetyl-CoA <-> Acetyl-ACP + CoA  (cytosol)
   Genes: WP_055038418.1 or WP_055038644.1 or WP_082416995.1 or (WP_055036423.1 and WP_082416995.1)

44. Beta-ketoacyl-ACP synthase (KAS14), EC 2.3.1.86
   Acetyl-ACP + H+ + Malonyl-[acyl-carrier protein] -> Acyl carrier protein + Acetoacetyl-ACP + CO2  (cytosol)
   Genes: WP_055036157.1 or WP_055038418.1 or WP_055038644.1 or WP_082416995.1

45. Fatty acid biosynthesis (n-C14:0) (C140SN)
   Acetoacetyl-ACP + 17 H+ + 5 Malonyl-[acyl-carrier protein] + 12 NADPH -> 5 Acyl carrier protein + 5 CO2 + 6 H2O + Myristoyl-ACP (n-C14:0ACP) + 12 NADP+  (cytosol)
   Genes: (WP_055036422.1 and WP_055037839.1 and WP_055038418.1 and WP_055038419.1) or (WP_055036422.1 and WP_055037839.1 and WP_055038419.1 and WP_055038644.1) or (WP_055036422.1 and WP_055038417.1 and WP_055038418.1 and WP_055038419.1) or (WP_055036422.1 and WP_055038417.1 and WP_055038419.1 and WP_055038644.1)

46. Fatty acid biosynthesis (n-C14:1) (C141SN)
   Acetoacetyl-ACP + 16 H+ + 5 Malonyl-[acyl-carrier protein] + 11 NADPH -> 5 Acyl carrier protein + 5 CO2 + 6 H2O + 11 NADP+ + Cis-tetradec-7-enoyl-[acyl-carrier protein] (n-C14:1)  (cytosol)
   Genes: WP_055036422.1 and WP_055037839.1 and WP_055038417.1 and WP_055038418.1 and WP_055038419.1

47. Fatty acid biosynthesis (n-C16:0) (C160SN)
   Acetoacetyl-ACP + 20 H+ + 6 Malonyl-[acyl-carrier protein] + 14 NADPH -> 6 Acyl carrier protein + 6 CO2 + 7 H2O + 14 NADP+ + Palmitoyl-ACP (n-C16:0ACP)  (cytosol)
   Genes: (WP_055036422.1 and WP_055037839.1 and WP_055038418.1 and WP_055038419.1) or (WP_055036422.1 and WP_055037839.1 and WP_055038419.1 and WP_055038644.1) or (WP_055036422.1 and WP_055038417.1 and WP_055038418.1 and WP_055038419.1) or (WP_055036422.1 and WP_055038417.1 and WP_055038419.1 and WP_055038644.1)

48. Fatty acid biosynthesis (n-C16:1) (C161SN)
   Acetoacetyl-ACP + 19 H+ + 6 Malonyl-[acyl-carrier protein] + 13 NADPH -> 6 Acyl carrier protein + 6 CO2 + 7 H2O + Cis-hexadec-9-enoyl-[acyl-carrier protein] (n-C16:1) + 13 NADP+  (cytosol)
   Genes: WP_055036422.1 and WP_055037839.1 and WP_055038417.1 and WP_055038418.1 and WP_055038419.1

49. Fatty acid biosynthesis (n-C18:1) (C181SN)
   Acetoacetyl-ACP + 22 H+ + 7 Malonyl-[acyl-carrier protein] + 15 NADPH -> 7 Acyl carrier protein + 7 CO2 + 8 H2O + 15 NADP+ + Cis-octadec-11-enoyl-[acyl-carrier protein] (n-C18:1)  (cytosol)
   Genes: WP_055036422.1 and WP_055037839.1 and WP_055038417.1 and WP_055038418.1 and WP_055038419.1 and WP_055038644.1

50. 3-hydroxy-myristoyl-ACP synthesis (KAS16)
   Dodecanoyl-ACP (n-C12:0ACP) + 2 H+ + Malonyl-[acyl-carrier protein] + NADPH -> (R)-3-Hydroxytetradecanoyl-[acyl-carrier protein] + Acyl carrier protein + CO2 + NADP+  (cytosol)
   Genes: (WP_055036422.1 and WP_055038418.1) or (WP_055036422.1 and WP_055038644.1)

51. Beta-ketoacyl-ACP synthase (2) (KAS15), EC 2.3.1.180
   Acetyl-CoA + H+ + Malonyl-[acyl-carrier protein] -> Acetoacetyl-ACP + CO2 + CoA  (cytosol)
   Genes: WP_055038644.1 or WP_082416995.1

52. Malonyl-ACP decarboxylase (MACPD), EC 4.1.1.87
   H+ + Malonyl-[acyl-carrier protein] -> Acetyl-ACP + CO2  (cytosol)
   Genes: WP_055036157.1 or WP_055038418.1 or WP_055038644.1 or WP_082416995.1

53. Acetyl-CoA C-acyltransferase (decanoyl-CoA) (r) (ACACT5r), EC 2.3.1.9
   3-Oxododecanoyl-CoA + CoA -> Acetyl-CoA + Decanoyl-CoA (n-C10:0CoA)  (cytosol)
   Genes: WP_055037241.1 or WP_055038776.1

54. CDP-Diacylglycerol pyrophostatase (Ecoli) (CDAPPA_EC)
   H2O + 0.02 CDPdiacylglycerol (E coli) -> CMP + 2 H+ + 0.02 Phosphatidate (E.coli)  (cytosol)

55. CDP-Diacylglycerol synthetase (Ecoli) (DASYN_EC)
   CTP + H+ + 0.02 Phosphatidate (E.coli) <-> Diphosphate + 0.02 CDPdiacylglycerol (E coli)  (cytosol)
   Genes: WP_055038855.1

56. 3-hydroxyacyl-CoA dehydrogenase (3-oxododecanoyl-CoA) (HACD5), EC 1.1.1.35
   3-Oxododecanoyl-CoA + H+ + NADH <-> (S)-3-Hydroxydodecanoyl-CoA + NAD+  (cytosol)
   Genes: WP_055037617.1 or WP_055038580.1 or WP_082416665.1

57. 3-hydroxyacyl-CoA dehydrogenase (3-oxododecanoyl-CoA) (HACD5i), EC 1.1.1.35
   (S)-3-Hydroxydodecanoyl-CoA + NAD+ -> 3-Oxododecanoyl-CoA + H+ + NADH  (cytosol)
   Genes: WP_055036178.1 or WP_055036287.1

58. 3-hydroxyacyl-CoA dehydrogenase (3-oxooctadecanoyl-CoA), peroxisomal (HACD8), EC 1.1.1.35
   3-Oxooctadecanoyl-CoA + H+ + NADH <-> (S)-3-Hydroxyoctadecanoyl-CoA + NAD+  (cytosol)
   Genes: WP_055038580.1 or WP_082416665.1

59. 3-hydroxyacyl-CoA dehydrogenase (3-oxooctadecanoyl-CoA) (HACD8i), EC 1.1.1.35
   (S)-3-Hydroxyoctadecanoyl-CoA + NAD+ -> 3-Oxooctadecanoyl-CoA + H+ + NADH  (cytosol)
   Genes: WP_055036287.1